# 14 > 3 > 4 > 5 > 4 > 3

Organism: Solanum tuberosum
Source: MapMan bin assignment (Mercator4 v7, UniTato)

Genes assigned to this bin (1):
- Soltu.DM.12G013080

Identifier: 14.3.4.5.4.3
Parent bin: RNA biosynthesis > RNA polymerase II-dependent transcription > transcription co-activation > MEDIATOR complex > regulatory kinase module
